One subsystem of Gemmobacter-aquarius (paromita98/RECONSTRUCTION-OF-GENOME-SCALE-METABOLIC-MODEL), a genome-scale metabolic model of Paragemmobacter aquarius: 24 reactions and 13 genes.

- H2O + NADP + 2,5-Dioxopentanoate <=> 2 H+ + 2-Oxoglutarate + NADPH in the cytosol. 2,5-dioxopentanoate:NADP+ 5-oxidoreductase (EC 1.2.1.3, 1.1.1.70), encoded by NZ_CP028918_1_1433937_1432510 or NZ_CP028918_1_2025746_2024340 or NZ_CP028918_1_2453736_2452306 or NZ_CP028918_1_3376323_3377738 or NZ_CP028918_1_498098_499525 or NZ_CP028918_1_542245_540866 or NZ_CP028918_1_722600_724018.
- H2O + NAD + Acetaldehyde => 2 H+ + NADH + Acetate in the cytosol. Acetaldehyde:NAD+ oxidoreductase (EC 1.2.1.3, 1.1.1.70), encoded by NZ_CP028918_1_1433937_1432510 or NZ_CP028918_1_2025746_2024340 or NZ_CP028918_1_2453757_2452324 or NZ_CP028918_1_3376323_3377738 or NZ_CP028918_1_498095_499534 or NZ_CP028918_1_542245_540866 or NZ_CP028918_1_722576_724012.
- 2 H+ + NADH + beta-Alanine <=> H2O + NAD + 3-Aminopropanal in the cytosol. 3-aminopropanal:NAD+ oxidoreductase (EC 1.2.1.19, 1.5.1.35), encoded by NZ_CP028918_1_1433937_1432510 or NZ_CP028918_1_2025746_2024340 or NZ_CP028918_1_2453757_2452324 or NZ_CP028918_1_3376323_3377738 or NZ_CP028918_1_498095_499534 or NZ_CP028918_1_542245_540866 or NZ_CP028918_1_722576_724012.
- H2O + NAD + D-Glyceraldehyde => 2 H+ + NADH + Glycerate in the cytosol. D-Glyceraldehyde:NAD+ oxidoreductase (EC 1.2.1.3, 1.1.1.70), encoded by NZ_CP028918_1_2025746_2024340 or NZ_CP028918_1_2453757_2452324 or NZ_CP028918_1_3376323_3377738 or NZ_CP028918_1_498095_499534 or NZ_CP028918_1_542245_540866 or NZ_CP028918_1_722600_724018.
- H2O + NADP + 4-Aminobutanal => 2 H+ + NADPH + GABA in the cytosol. 4-Aminobutyraldehyde:NAD+ oxidoreductase (EC 1.2.1.3, 1.1.1.70), encoded by NZ_CP028918_1_2025746_2024340 or NZ_CP028918_1_2453757_2452324 or NZ_CP028918_1_3376323_3377738 or NZ_CP028918_1_498095_499534 or NZ_CP028918_1_542245_540866 or NZ_CP028918_1_722600_724018.
- H2O + NAD + 4-Aminobutanal => 2 H+ + NADH + GABA in the cytosol. 4-aminobutanal:NAD+ 1-oxidoreductase (EC 1.2.1.19, 1.5.1.35), encoded by NZ_CP028918_1_1433937_1432510 or NZ_CP028918_1_2025746_2024340 or NZ_CP028918_1_2453757_2452324 or NZ_CP028918_1_3376323_3377738 or NZ_CP028918_1_498095_499534 or NZ_CP028918_1_542245_540866 or NZ_CP028918_1_722600_724018.
- H2O + NAD + Indoleacetaldehyde <=> 2 H+ + NADH + Indoleacetate in the cytosol. Indole-3-acetaldehyde:NAD+ oxidoreductase (EC 1.2.1.3, 1.1.1.70), encoded by NZ_CP028918_1_2025746_2024340 or NZ_CP028918_1_2453757_2452324 or NZ_CP028918_1_3376323_3377738 or NZ_CP028918_1_498095_499534 or NZ_CP028918_1_542245_540866 or NZ_CP028918_1_722600_724018.
- H2O + NAD + 2-Propyn-1-al <=> 2 H+ + NADH + Propynoate in the cytosol. 2-Propyn-1-al:NAD+ oxidoreductase (EC 1.2.1.3, 1.1.1.70), encoded by NZ_CP028918_1_2025746_2024340 or NZ_CP028918_1_2453757_2452324 or NZ_CP028918_1_3376323_3377738 or NZ_CP028918_1_498095_499534 or NZ_CP028918_1_542245_540866 or NZ_CP028918_1_722600_724018.
- 2 H2O + NAD + Glucurone => 3 H+ + NADH + D-Glucarate in the cytosol. D-Glucuronolactone:NAD+ oxidoreductase (EC 1.2.1.3, 1.1.1.70), encoded by NZ_CP028918_1_2025746_2024340 or NZ_CP028918_1_2453757_2452324 or NZ_CP028918_1_3376323_3377738 or NZ_CP028918_1_498095_499534 or NZ_CP028918_1_542245_540866 or NZ_CP028918_1_722600_724018.
- H2O + NAD + 4-Trimethylammoniobutanal <=> 2 H+ + NADH + gamma-butyrobetaine in the cytosol. 4-Trimethylammoniobutanal:NAD+ 1-oxidoreductase (EC 1.2.1.47), encoded by NZ_CP028918_1_1433931_1432528 or NZ_CP028918_1_2025746_2024340 or NZ_CP028918_1_2453730_2452324 or NZ_CP028918_1_3376323_3377738 or NZ_CP028918_1_498095_499534 or NZ_CP028918_1_542245_540866 or NZ_CP028918_1_722600_724018.
- H2O + NAD + Protocatechuatealdehyde <=> 2 H+ + NADH + Homoprotocatechuate in the cytosol. 3,4-Dihydroxyphenylacetaldehyde:NAD+ oxidoreductase (EC 1.2.1.3, 1.1.1.70), encoded by NZ_CP028918_1_1433937_1432510 or NZ_CP028918_1_2025746_2024340 or NZ_CP028918_1_2453757_2452324 or NZ_CP028918_1_3376323_3377738 or NZ_CP028918_1_498080_499537 or NZ_CP028918_1_542245_540866 or NZ_CP028918_1_722600_724018.
- H2O + NAD + 3-Oxo-2-methylpropanoate <=> 2 H+ + NADH + Methylmalonate in the cytosol. (S)-Methylmalonate semialdehyde:NAD+ oxidoreductase (EC 1.2.1.3, 1.1.1.70), encoded by NZ_CP028918_1_2025746_2024340 or NZ_CP028918_1_2453757_2452324 or NZ_CP028918_1_3376323_3377738 or NZ_CP028918_1_498095_499534 or NZ_CP028918_1_542245_540866 or NZ_CP028918_1_722600_724018.
- NAD + Perillyl alcohol <=> H+ + NADH + Perillaldehyde in the cytosol. Perillyl-alcohol:NAD+ oxidoreductase (EC 1.1.1.144), no gene assigned.
- H2O + NAD + Perillaldehyde <=> 2 H+ + NADH + Perillic acid in the cytosol. Aldehyde:NAD+ oxidoreductase (EC 1.2.1.3, 1.1.1.70), encoded by NZ_CP028918_1_2025746_2024340 or NZ_CP028918_1_2453757_2452324 or NZ_CP028918_1_3376323_3377738 or NZ_CP028918_1_498095_499534 or NZ_CP028918_1_542245_540866 or NZ_CP028918_1_722600_724018.
- H2O + NAD + Imidazole acetaldehyde <=> 2 H+ + NADH + 4-Imidazoleacetate in the cytosol. Imidazole acetaldehyde:NAD+ oxidoreductase (EC 1.2.1.3, 1.1.1.70), encoded by NZ_CP028918_1_2025746_2024340 or NZ_CP028918_1_2453757_2452324 or NZ_CP028918_1_3376323_3377738 or NZ_CP028918_1_498095_499534 or NZ_CP028918_1_542245_540866 or NZ_CP028918_1_722600_724018.
- H2O + NAD + 3alpha,7alpha-Dihydroxy-5beta-cholestan-26-al <=> 2 H+ + NADH + 3alpha,7alpha-Dihydroxy-5beta-cholestanate in the cytosol. 3alpha,7alpha-Dihydroxy-5beta-cholestan-26-al:NAD+ oxidoreductase (EC 1.2.1.3, 1.1.1.70), encoded by NZ_CP028918_1_2025746_2024340 or NZ_CP028918_1_2453757_2452324 or NZ_CP028918_1_3376323_3377738 or NZ_CP028918_1_498095_499534 or NZ_CP028918_1_542245_540866 or NZ_CP028918_1_722600_724018.
- H2O + NAD + 3,4-Dihydroxymandelaldehyde <=> 2 H+ + NADH + Dihydroxymandelic acid in the cytosol. 3,4-Dihydroxymandelaldehyde:NAD+ oxidoreductase (EC 1.2.1.3, 1.1.1.70), encoded by NZ_CP028918_1_1433937_1432510 or NZ_CP028918_1_2025746_2024340 or NZ_CP028918_1_2453757_2452324 or NZ_CP028918_1_3376323_3377738 or NZ_CP028918_1_498095_499534 or NZ_CP028918_1_542245_540866 or NZ_CP028918_1_722576_724012.
- H2O + NAD + 3-Methoxy-4-hydroxyphenylglycolaldehyde <=> 2 H+ + NADH + Vanillylmandelic acid in the cytosol. 3-Methoxy-4-hydroxyphenylglycolaldehyde:NAD+ oxidoreductase (EC 1.2.1.3, 1.1.1.70), encoded by NZ_CP028918_1_1433937_1432510 or NZ_CP028918_1_2025746_2024340 or NZ_CP028918_1_2453757_2452324 or NZ_CP028918_1_3376323_3377738 or NZ_CP028918_1_498095_499534 or NZ_CP028918_1_542245_540866 or NZ_CP028918_1_722576_724012.
- H2O + NAD + 5-Hydroxyindoleacetaldehyde <=> 2 H+ + NADH + 5-Hydroxyindoleacetate in the cytosol. 5-Hydroxyindoleacetaldehyde:NAD+ oxidoreductase (EC 1.2.1.3, 1.1.1.70), encoded by NZ_CP028918_1_2025746_2024340 or NZ_CP028918_1_2453757_2452324 or NZ_CP028918_1_3376323_3377738 or NZ_CP028918_1_498095_499534 or NZ_CP028918_1_542245_540866 or NZ_CP028918_1_722600_724018.
- H2O + NAD + N4-Acetylaminobutanal <=> 2 H+ + NADH + 4-Acetamidobutanoate in the cytosol. N4-Acetylaminobutanal:NAD+ oxidoreductase (EC 1.2.1.3, 1.1.1.70), encoded by NZ_CP028918_1_2025746_2024340 or NZ_CP028918_1_2453757_2452324 or NZ_CP028918_1_3376323_3377738 or NZ_CP028918_1_498095_499534 or NZ_CP028918_1_542245_540866 or NZ_CP028918_1_722600_724018.
- H2O + NAD + 2-Chloroethanal <=> 2 H+ + NADH + Chloroacetic acid in the cytosol. Chloroacetaldehyde:NAD+ oxidoreductase (EC 1.2.1.3, 1.1.1.70), encoded by NZ_CP028918_1_2025746_2024340 or NZ_CP028918_1_2453757_2452324 or NZ_CP028918_1_3376323_3377738 or NZ_CP028918_1_498095_499534 or NZ_CP028918_1_542245_540866 or NZ_CP028918_1_722600_724018.
- H2O + NAD + octanal <=> 2 H+ + NADH + octanoate in the cytosol. 1-octanal dehydrogenase (NAD+) (EC 1.2.1.3, 1.1.1.70), encoded by NZ_CP028918_1_2025746_2024340 or NZ_CP028918_1_2453757_2452324 or NZ_CP028918_1_3376323_3377738 or NZ_CP028918_1_498095_499534 or NZ_CP028918_1_542245_540866 or NZ_CP028918_1_722600_724018.
- H2O + NAD + 1-Octanal <=> 2 H+ + NADH + octanoate in the cytosol. fatty aldehyde dehydrogenase (EC 1.2.1.3, 1.1.1.70), encoded by NZ_CP028918_1_2025746_2024340 or NZ_CP028918_1_2453757_2452324 or NZ_CP028918_1_3376323_3377738 or NZ_CP028918_1_498095_499534 or NZ_CP028918_1_542245_540866 or NZ_CP028918_1_722600_724018.
- H2O + NAD + 3-Butyn-1-al <=> 2 H+ + NADH + 3-Butynoate in the cytosol. 3-Butyn-1-al:NAD+ oxidoreductase (EC 1.2.1.3, 1.1.1.70), encoded by NZ_CP028918_1_2025746_2024340 or NZ_CP028918_1_2453757_2452324 or NZ_CP028918_1_3376323_3377738 or NZ_CP028918_1_498095_499534 or NZ_CP028918_1_542245_540866 or NZ_CP028918_1_722600_724018.

Subsystem: limonene degradation IV (anaerobic)